Drug metabolism - other enzymes - Pleurodeles waltl (Iberian ribbed newt)
KEGG pathway pwl00983
Organism: Pleurodeles waltl (Iberian ribbed newt) (Eukaryotes > Animals > Amphibians > Caudata)
The steps and any description are KEGG's general ones. This genome's genes are matched to them by orthology.
Class: Metabolism > Xenobiotics biodegradation and metabolism

[Reactions]
  5'-Deoxy-5-fluorocytidine => Doxifluridine (JP19/INN). 5'-Deoxy-5-fluorocytidine + H2O <=> 5'-Deoxy-5-fluorouridine + Ammonia (R08221, EC 3.5.4.5). Catalysed by cytidine deaminase: CDA (138300653).
  Doxifluridine (JP19/INN) => Fluorouracil (JP19/USP/INN). 5'-Deoxy-5-fluorouridine + Orthophosphate <=> 5-FU + 5-Deoxyribose-1-phosphate (R08222, EC 2.4.2.4). Catalysed by thymidine phosphorylase: TYMP (138288156).
  Fluorouracil (JP19/USP/INN) => 5,6-Dihydro-5-fluorouracil. 5-FU + NADPH + H+ <=> 5,6-Dihydro-5-fluorouracil + NADP+ (R08226, EC 1.3.1.2). Catalysed by dihydropyrimidine dehydrogenase (NADP+): DPYD (138293117).
  5,6-Dihydro-5-fluorouracil => alpha-Fluoro-beta-ureidopropionic acid. 5,6-Dihydro-5-fluorouracil + H2O <=> alpha-Fluoro-beta-ureidopropionic acid (R08227, EC 3.5.2.2). Catalysed by dihydropyrimidinase: DPYS (138282742).
  alpha-Fluoro-beta-ureidopropionic acid => alpha-Fluoro-beta-alanine. alpha-Fluoro-beta-ureidopropionic acid + H2O <=> alpha-Fluoro-beta-alanine + CO2 + Ammonia (R08228, EC 3.5.1.6). Catalysed by beta-ureidopropionase: UPB1 (138266377).
  Fluorouracil (JP19/USP/INN) <=> 5-Fluorouridine. 5-FU + alpha-D-Ribose 1-phosphate <=> 5-Fluorouridine + Orthophosphate (R08229, EC 2.4.2.3). Catalysed by uridine phosphorylase: UPP1 (138267231), UPP2 (138285339).
  5-Fluorouridine => 5-Fluorouridine monophosphate. 5-Fluorouridine + ATP <=> 5-Fluorouridine monophosphate + ADP (R08232, EC 2.7.1.48). Catalysed by uridine kinase: UCKL1 (138303812).
  5-Fluorouridine monophosphate => 5-Fluorouridine diphosphate. ATP + 5-Fluorouridine monophosphate <=> ADP + 5-Fluorouridine diphosphate (R11891, EC 2.7.4.14). Catalysed by UMP-CMP kinase: CMPK1 (138293474).
  5-Fluorouridine diphosphate => 5-Fluorodeoxyuridine diphosphate. 5-Fluorodeoxyuridine diphosphate + Thioredoxin disulfide + H2O <=> 5-Fluorouridine diphosphate + Thioredoxin (R11893, EC 1.17.4.1). Catalysed by ribonucleoside-diphosphate reductase subunit M1: RRM1 (138249704); ribonucleoside-diphosphate reductase subunit M2: RRM2B (138282728), RRM2 (138296612).
  5-Fluorodeoxyuridine monophosphate => 5-Fluorodeoxyuridine diphosphate. ATP + 5-Fluorodeoxyuridine monophosphate <=> ADP + 5-Fluorodeoxyuridine diphosphate (R11892, EC 2.7.4.14). Catalysed by UMP-CMP kinase: CMPK1.
  Fluorouracil (JP19/USP/INN) <=> Floxuridine (USP/INN). 5-FU + 2-Deoxy-D-ribose 1-phosphate <=> 5-Fluorodeoxyuridine + Orthophosphate (R08230, EC 2.4.2.4). Catalysed by thymidine phosphorylase: TYMP.
  Floxuridine (USP/INN) => 5-Fluorodeoxyuridine monophosphate. 5-Fluorodeoxyuridine + ATP <=> 5-Fluorodeoxyuridine monophosphate + ADP (R08233, EC 2.7.1.21). Catalysed by thymidine kinase: TK2 (138267912).
  Fluorouracil (JP19/USP/INN) => 5-Fluorouridine monophosphate. 5-FU + 5-Phospho-alpha-D-ribose 1-diphosphate <=> 5-Fluorouridine monophosphate + Diphosphate (R08231, EC 2.4.2.10). Catalysed by uridine monophosphate synthetase: UMPS (138285103).
  Mercaptopurine (INN) => 6-Thiourate. 6-Mercaptopurine + 2 H2O + 2 Oxygen <=> 6-Thiourate + 2 Hydrogen peroxide (R08235, EC 1.17.3.2). Catalysed by xanthine dehydrogenase/oxidase: XDH (138295472), 138295473.
  Mercaptopurine (INN) => 6-Methylmercaptopurine. 6-Mercaptopurine + S-Adenosyl-L-methionine <=> 6-Methylmercaptopurine + S-Adenosyl-L-homocysteine (R08236, EC 2.1.1.67). Catalysed by thiopurine S-methyltransferase: 138259157, TPMT (138268555).
  6-Methylmercaptopurine => 6-Methylthiopurine 5'-monophosphate ribonucleotide. 6-Methylmercaptopurine + 5-Phospho-alpha-D-ribose 1-diphosphate <=> 6-Methylthiopurine 5'-monophosphate ribonucleotide + Diphosphate (R08238, EC 2.4.2.8). Catalysed by hypoxanthine phosphoribosyltransferase: HPRT1 (138263844).
  Mercaptopurine (INN) => 6-Thioinosine-5'-monophosphate. 6-Mercaptopurine + 5-Phospho-alpha-D-ribose 1-diphosphate <=> 6-Thioinosine-5'-monophosphate + Diphosphate (R08237, EC 2.4.2.8). Catalysed by hypoxanthine phosphoribosyltransferase: HPRT1.
  6-Thioinosine-5'-monophosphate => 6-Methylthiopurine 5'-monophosphate ribonucleotide. 6-Thioinosine-5'-monophosphate + S-Adenosyl-L-methionine <=> 6-Methylthiopurine 5'-monophosphate ribonucleotide + S-Adenosyl-L-homocysteine (R08239, EC 2.1.1.67). Catalysed by thiopurine S-methyltransferase: 138259157, TPMT.
  6-Thioinosine-5'-monophosphate => 6-Thioxanthine 5'-monophosphate. 6-Thioinosine-5'-monophosphate + NAD+ + H2O <=> 6-Thioxanthine 5'-monophosphate + NADH + H+ (R08240, EC 1.1.1.205). Catalysed by IMP dehydrogenase: IMPDH2 (138258888), IMPDH1 (138288115).
  6-Thioxanthine 5'-monophosphate => 6-Thioguanosine monophosphate. 6-Thioxanthine 5'-monophosphate + ATP + L-Glutamine + H2O <=> 6-Thioguanosine monophosphate + AMP + Diphosphate + L-Glutamate (R08244, EC 6.3.5.2). Catalysed by GMP synthase (glutamine-hydrolysing): GMPS (138265515).
  6-Thioguanosine monophosphate => 6-Methylthioguanosine monophosphate. 6-Thioguanosine monophosphate + S-Adenosyl-L-methionine <=> 6-Methylthioguanosine monophosphate + S-Adenosyl-L-homocysteine (R08246, EC 2.1.1.67). Catalysed by thiopurine S-methyltransferase: 138259157, TPMT.
  6-Mercaptopurine ribonucleoside triphosphate => 6-Thioinosine-5'-monophosphate. 6-Mercaptopurine ribonucleoside triphosphate + H2O <=> 6-Thioinosine-5'-monophosphate + Diphosphate (R08243, EC 3.6.1.66). Catalysed by XTP/dITP diphosphohydrolase: ITPA (138292710).
  Tioguanine (INN) => 6-Thioguanosine monophosphate. Thioguanine + 5-Phospho-alpha-D-ribose 1-diphosphate <=> 6-Thioguanosine monophosphate + Diphosphate (R08245, EC 2.4.2.8). Catalysed by hypoxanthine phosphoribosyltransferase: HPRT1.
  Hepatotoxins => R-S-Glutathione. Hepatotoxins + Glutathione <=> R-S-Glutathione (R11905, EC 2.5.1.18). Catalysed by glutathione S-transferase: MGST1 (138287743).
  SN38 glucuronide => SN-38. SN38 glucuronide + H2O <=> SN-38 + D-Glucuronate (R08260, EC 3.2.1.31). Catalysed by beta-glucuronidase: GUSB (138286521).
